# Glycerophospholipid metabolism - Pseudolactococcus raffinolactis
KEGG pathway lrn00564
Organism: Pseudolactococcus raffinolactis (Prokaryotes > Bacteria > Bacilli > Pseudolactococcus)
Derived from the reference map by orthology, which does not show that the pathway is active here.
Class: Metabolism > Lipid metabolism

[Phosphatidylethanolamine (PE) biosynthesis, PA => PS => PE (module M00093, partly present)]
1. Phosphatidate => CDP-diacylglycerol. CTP + Phosphatidate <=> Diphosphate + CDP-diacylglycerol (R01799, EC 2.7.7.41). Catalysed by phosphatidate cytidylyltransferase: CMV25_05045.
2. CDP-diacylglycerol => Phosphatidylserine. Reaction R01800. No gene is listed for this step.
3. Phosphatidylserine => Phosphatidylethanolamine. Phosphatidylserine <=> Phosphatidylethanolamine + CO2 (R02055, EC 4.1.1.65). Catalysed by phosphatidylserine decarboxylase: CMV25_06405.

[Further reactions]
* 1,2-Diacyl-sn-glycerol => Phosphatidate. ATP + 1,2-Diacyl-sn-glycerol <=> ADP + Phosphatidate (R02240, EC 2.7.1.107). Catalysed by diacylglycerol kinase (ATP): CMV25_08475.
* sn-Glycero-3-phosphocholine => sn-Glycerol 3-phosphate + Choline. sn-Glycero-3-phosphocholine + H2O <=> Choline + sn-Glycerol 3-phosphate (R01030, EC 3.1.4.46). Catalysed by glycerophosphoryl diester phosphodiesterase: CMV25_04950.
* sn-Glycerol 3-phosphate <=> Glycerone phosphate. sn-Glycerol 3-phosphate + NAD+ <=> Glycerone phosphate + NADH + H+ (R00842, EC 1.1.1.94). Catalysed by glycerol-3-phosphate dehydrogenase (NAD(P)+): CMV25_10525.
* 1-Acyl-sn-glycerol 3-phosphate => Phosphatidate. Phosphatidate + CoA <=> 1-Acyl-sn-glycerol 3-phosphate + Acyl-CoA (R02241, EC 2.3.1.51). Catalysed by 1-acyl-sn-glycerol-3-phosphate acyltransferase: CMV25_04735.
* sn-Glycerol 3-phosphate <=> Glycerone phosphate. sn-Glycerol 3-phosphate + NADP+ <=> Glycerone phosphate + NADPH + H+ (R00844, EC 1.1.1.94). Catalysed by glycerol-3-phosphate dehydrogenase (NAD(P)+): CMV25_10525.
* sn-Glycerol 3-phosphate <=> Glycerone phosphate. sn-Glycerol 3-phosphate + Oxygen <=> Glycerone phosphate + Hydrogen peroxide (R00846, EC 1.1.3.21). Catalysed by alpha-glycerophosphate oxidase: CMV25_09955.
* sn-Glycerol 3-phosphate => 1-Acyl-sn-glycerol 3-phosphate. Acyl phosphate + sn-Glycerol 3-phosphate <=> 1-Acyl-sn-glycerol 3-phosphate + Orthophosphate (R12241, EC 2.3.1.275). Catalysed by acyl phosphate:glycerol-3-phosphate acyltransferase: CMV25_10295.
* sn-Glycero-3-phosphoethanolamine => Ethanolamine + sn-Glycerol 3-phosphate. sn-Glycero-3-phosphoethanolamine + H2O <=> Ethanolamine + sn-Glycerol 3-phosphate (R01470, EC 3.1.4.46). Catalysed by glycerophosphoryl diester phosphodiesterase: CMV25_04950.
* CDP-diacylglycerol => Phosphatidylglycerophosphate. CDP-diacylglycerol + sn-Glycerol 3-phosphate <=> CMP + Phosphatidylglycerophosphate (R01801, EC 2.7.8.5). Catalysed by CDP-diacylglycerol---glycerol-3-phosphate 3-phosphatidyltransferase: pgsA (CMV25_06440).
* Phosphatidylglycerol => Cardiolipin. 2 Phosphatidylglycerol <=> Cardiolipin + Glycerol (R07390, EC 2.7.8.-). Catalysed by cardiolipin synthase A/B: cls (CMV25_09515).
